PpGpp biosynthesis in Ornithinimicrobium cerasi

Class: Purine metabolism. Proteins placed by automatic annotation (unreviewed entries).

Sub-pathway: ppGpp from GTP
Step 1 of 2: GTP diphosphokinase (EC 2.7.6.5). Genes: SAMN05421879_10343 (A0A285VJL2)
  GTP + ATP = guanosine 3'-diphosphate 5'-triphosphate + AMP [RHEA:22088]
